Reactions with no subsystem in Dietzia timorensis ID05 A0528
Subsystem of EMBL GEMs Dietzia timorensis ID05 A0528, a genome-scale metabolic model of Dietzia timorensis ID05 A0528. It holds 22 reactions and 17 genes.

reaction | equation | compartment | EC | gene rule | PMID
ALCD3: Alcohol dehydrogenase (propanol) | Nicotinamide adenine dinucleotide + 1-Propanol <=> H+ + Nicotinamide adenine dinucleotide - reduced + Propanal | cytosol | 1.1.1.202 | WP_067470659.1 or WP_067470663.1 | -
ASR2: Arsenate reductase (thioredoxin) | Arsenate + Reduced thioredoxin => Arsenite + H2O + Oxidized thioredoxin | cytosol | 1.20.4.4 | WP_067472447.1 | -
CMLDC: 4 carboxymuconolactone decarboxylase | 4-Carboxymuconolactone => CO2 + H+ + 5-Oxo-4,5-dihydrofuran-2-acetate | cytosol | 4.1.1.44 | WP_067477625.1 | -
ECOAH5_2: 3 hydroxyacyl CoA dehydratase  3 hydroxydodecanoyl CoA | (S)-3-Hydroxydodecanoyl-CoA <=> H2O + Trans Dodec 2 enoyl CoA | cytosol | - | WP_067474539.1 | -
FLDO: NAD(P)H-flavin oxidoreductase | Reduced FMN + Nicotinamide adenine dinucleotide phosphate => FMN + H+ + Nicotinamide adenine dinucleotide phosphate - reduced | cytosol | 1.5.1.39 | WP_067471274.1 | -
GTHPe_1: Glutathione peroxidase | Oxidized glutathione + 2 H2O <=> 2 Reduced glutathione + Hydrogen peroxide | extracellular space | - | WP_067475368.1 | -
HACD1_2: 3 hydroxyacyl CoA dehydrogenase  acetoacetyl CoA | Acetoacetyl-CoA + H+ + Nicotinamide adenine dinucleotide - reduced <=> Nicotinamide adenine dinucleotide + S 3 Hydroxybutyryl CoA | cytosol | - | WP_067474593.1 | -
ECOAH1_2: 3 hydroxyacyl CoA dehydratase  3 hydroxybutanoyl CoA | S 3 Hydroxybutyryl CoA <=> Crotonoyl-CoA + H2O | cytosol | - | WP_067474539.1 | -
KARA1i: Acetohydroxy acid isomeroreductase | (S)-2-Acetolactate + H+ + Nicotinamide adenine dinucleotide phosphate - reduced => (R)-2,3-Dihydroxy-3-methylbutanoate + Nicotinamide adenine dinucleotide phosphate | cytosol | 1.1.1.86 | WP_067472133.1 | -
KAT2: 3-ketoacyl-CoA thiolase | 3-Oxohexanoyl-CoA + Coenzyme A => Acetyl-CoA + Butanoyl-CoA | cytosol | 2.3.1.9 | WP_067472624.1 or WP_067477182.1 | -
HMGCOASi: Hydroxymethylglutaryl CoA synthase (ir) | Acetoacetyl-CoA + Acetyl-CoA + H2O => Coenzyme A + H+ + Hydroxymethylglutaryl CoA | cytosol | 2.3.3.10 | WP_067476136.1 | -
HMGCOARi: Hydroxymethylglutaryl CoA reductase (ir) | 2 H+ + 2 Nicotinamide adenine dinucleotide phosphate - reduced + Hydroxymethylglutaryl CoA => Coenzyme A + 2 Nicotinamide adenine dinucleotide phosphate + R Mevalonate | cytosol | 1.1.1.34 | WP_067476138.1 | -
KAT3: 3-ketoacyl-CoA thiolase | 3-Oxooctanoyl-CoA + Coenzyme A => Acetyl-CoA + Hexanoyl-CoA (n-C6:0CoA) | cytosol | 2.3.1.9 | WP_067472624.1 or WP_067477182.1 | -
KAT4: 3-ketoacyl-CoA thiolase | 3-Oxodecanoyl-CoA + Coenzyme A => Acetyl-CoA + Octanoyl-CoA (n-C8:0CoA) | cytosol | 2.3.1.9 | WP_067472624.1 or WP_067477182.1 | -
KAT5: 3-ketoacyl-CoA thiolase | 3-Oxododecanoyl-CoA + Coenzyme A => Acetyl-CoA + Decanoyl-CoA (n-C10:0CoA) | cytosol | 2.3.1.9 | WP_067472624.1 or WP_067477182.1 | -
KAT6: 3-ketoacyl-CoA thiolase | 3-Oxotetradecanoyl-CoA + Coenzyme A => Acetyl-CoA + Dodecanoyl-CoA (n-C12:0CoA) | cytosol | 2.3.1.9 | WP_067472624.1 or WP_067477182.1 | -
KAT7: 3-ketoacyl-CoA thiolase | 3-Oxohexadecanoyl-CoA + Coenzyme A => Acetyl-CoA + Tetradecanoyl-CoA (n-C14:0CoA) | cytosol | 2.3.1.9 | WP_067472624.1 or WP_067477182.1 | -
NCTPPRT: Nicotinate phosphoribosyltransferase | Nicotinate D-ribonucleotide + Diphosphate <=> H+ + Nicotinate + 5-Phospho-alpha-D-ribose 1-diphosphate | cytosol | - | WP_067470685.1 | -
OP4ENH3 | H2O + 2-Oxopent-4-enoate => 4-Hydroxy-2-oxopentanoate | cytosol | 4.2.1.80 | WP_067474531.1 | -
PGM_1: Phosphoglycerate mutase | 3-Phospho-D-glycerate <=> D-Glycerate 2-phosphate | cytosol | 5.4.2.12 | WP_067471858.1 | -
PPGKr | D-Glucose 6-phosphate + H2O => D-Glucose + Phosphate | cytosol | 3.1.3.9 | WP_067471576.1 | -
Growth: Biomass reaction | 0.000215957 10-Formyltetrahydrofolate + 0.497466 L-Alanine + 0.000215957 S-Adenosyl-L-methionine + 0.286451 L-Arginine + 0.233442 L-Asparagine + 0.233442 L-Aspartate + 52.4155 ATP + 0.00504062 Calcium + 0.00504062 Chloride + 0.000557809 Coenzyme A + 9.68419e-05 Co2+ + 0.129292 CTP + 0.000686609 Cu2+ + 0.0886878 L-Cysteine + 0.0253397 DATP + 0.0261638 DCTP + 0.0261638 DGTP + 0.0253397 DTTP + 0.000215957 Flavin adenine dinucleotide oxidized + 0.00650293 Fe2+ + 0.00756142 Fe3+ + 0.254849 L-Glutamine + 0.254849 L-Glutamate + 0.59329 Glycine + 0.208303 GTP + 47.0666 H2O + 0.0917461 L-Histidine + 0.281354 L-Isoleucine + 0.189029 Potassium + 0.436303 L-Leucine + 0.332324 L-Lysine + 0.148832 L-Methionine + 0.00840103 Magnesium + 0.000215957 5,10-Methylenetetrahydrofolate + 0.000669178 Mn2+ + 9.68419e-05 Menaquinol 8 + 0.00177318 Nicotinamide adenine dinucleotide + 0.000432883 Nicotinamide adenine dinucleotide phosphate + 0.179414 L-Phenylalanine + 0.214074 L-Proline + 0.000215957 Pyridoxal 5'-phosphate + 0.000215957 Riboflavin + 0.208977 L-Serine + 0.004201 Sulfate + 0.000215957 5,6,7,8-Tetrahydrofolate + 0.000215957 Thiamine diphosphate + 0.245675 L-Threonine + 0.0550478 L-Tryptophan + 0.133541 L-Tyrosine + 0.0968419 Undecaprenyl-diphospho-N-acetylmuramoyl-(N-acetylglucosamine)-L-ala-D-glu-meso-2,6-diaminopimeloyl-D-ala-D-ala + 0.139553 UTP + 0.409798 L-Valine + 0.000330231 Zinc => 52.2462 ADP + 52.2462 H+ + 52.242 Phosphate + 0.749462 Diphosphate | cytosol | - | - | -

Genes: WP_067470659.1, WP_067470663.1, WP_067472447.1, WP_067477625.1, WP_067474539.1, WP_067471274.1, WP_067475368.1, WP_067474593.1, WP_067476138.1, WP_067476136.1, WP_067472133.1, WP_067472624.1, WP_067477182.1, WP_067470685.1, WP_067474531.1, WP_067471858.1, WP_067471576.1